MapMan bin: Lipid metabolism > lipid A biosynthesis > tetra-acyl-disaccharide kinase (LpxK)
Species: Tripterygium wilfordii
Database: MapMan bin assignment (PLAZA 5.0)
Identifier: 5.6.5
Parent bin: Lipid metabolism > lipid A biosynthesis

Genes assigned to this bin (2):
- TWI38G0247
- TWI34G0353
